One subsystem of EMBL GEMs Mucilaginibacter lappiensis ATCC BAA 1855, a genome-scale metabolic model of Mucilaginibacter lappiensis ATCC BAA 1855: 23 reactions and 34 genes.
The model file names no subsystems; reactions are grouped by the subsystem or pathway that their identifiers have in BiGG, VMH, KEGG or MetaCyc, so a group may be only a fragment of its pathway.

1. Alcohol dehydrogenase (ethanol, NADP), EC 1.1.1.1, 1.1.1.184, 1.1.1.2
   Ethanol + NADP+ <-> Acetaldehyde + H+ + NADPH  (cytosol)
   Genes: WP_076372603.1 or WP_076372882.1 or WP_076378651.1

2. Enolase, EC 4.2.1.11
   D-Glycerate 2-phosphate <-> H2O + Phosphoenolpyruvate  (cytosol)
   Genes: WP_076377307.1

3. Pyruvate kinase, EC 2.7.1.40
   ADP + H+ + Phosphoenolpyruvate -> ATP + Pyruvate  (cytosol)
   Genes: WP_076373911.1 or WP_076373912.1

4. Phosphoenolpyruvate synthase, EC 2.7.9.2
   ATP + H2O + Pyruvate -> AMP + 2 H+ + Phosphoenolpyruvate + Phosphate  (cytosol)
   Genes: WP_076370649.1 or WP_076370708.1

5. Glucose-1-phosphatase, EC 3.1.3.10
   D-Glucose 1-phosphate + H2O -> D-Glucose + Phosphate  (periplasm)
   Genes: WP_076371299.1

6. Glycine-cleavage complex, EC 1.8.1.4
   NAD+ + Dihydrolipolprotein -> H+ + NADH + Lipoylprotein  (cytosol)
   Genes: WP_076371385.1 or WP_076376168.1

7. Hexokinase (D-glucose:ATP), EC 2.7.1.2
   ATP + D-Glucose -> ADP + D-Glucose 6-phosphate + H+  (cytosol)
   Genes: WP_076374992.1 or WP_076375148.1

8. Glucose-6-phosphate isomerase, EC 5.3.1.9
   D-Glucose 6-phosphate <-> D-Fructose 6-phosphate  (cytosol)
   Genes: WP_076376061.1

9. Fructose 6-phosphate aldolase, EC 4.1.2
   D-Fructose 6-phosphate <-> Dihydroxyacetone + Glyceraldehyde 3-phosphate  (cytosol)

10. Fructose-bisphosphate aldolase, EC 4.1.2.13
   D-Fructose 1,6-bisphosphate <-> Dihydroxyacetone phosphate + Glyceraldehyde 3-phosphate  (cytosol)
   Genes: WP_076373059.1

11. Triose-phosphate isomerase, EC 5.3.1.1
   Dihydroxyacetone phosphate <-> Glyceraldehyde 3-phosphate  (cytosol)
   Genes: WP_076374962.1 or WP_076378177.1

12. Glyceraldehyde-3-phosphate dehydrogenase, EC 1.2.1.59
   Glyceraldehyde 3-phosphate + NAD+ + Phosphate <-> 3-Phospho-D-glyceroyl phosphate + H+ + NADH  (cytosol)
   Genes: WP_076370954.1 or WP_076374042.1 or WP_076374723.1

13. Glyceraldehyde-3-phosphate dehydrogenase (NAD(P)+) (phosphorylating), EC 1.2.1.59
   3-Phospho-D-glyceroyl phosphate + H+ + NADPH -> Glyceraldehyde 3-phosphate + NADP+ + Phosphate  (cytosol)
   Genes: WP_076370954.1

14. Phosphoglycerate kinase, EC 2.7.2.3
   3-Phospho-D-glycerate + ATP <-> 3-Phospho-D-glyceroyl phosphate + ADP  (cytosol)
   Genes: WP_076374962.1

15. Phosphofructokinase, EC 2.7.1.11
   ATP + D-Fructose 6-phosphate -> ADP + D-Fructose 1,6-bisphosphate + H+  (cytosol)
   Genes: WP_076374040.1 or WP_076376636.1

16. Fructose-bisphosphatase, EC 3.1.3.11
   D-Fructose 1,6-bisphosphate + H2O -> D-Fructose 6-phosphate + Phosphate  (cytosol)
   Genes: WP_076374435.1 or WP_076376775.1

17. PEPCK re, EC 4.1.1.32
   GTP + Oxaloacetate -> CO2 + GDP + Phosphoenolpyruvate  (cytosol)
   Genes: WP_076376773.1

18. Phosphoglycerate mutase, EC 5.4.2.12
   D-Glycerate 2-phosphate <-> 3-Phospho-D-glycerate  (cytosol)
   Genes: WP_076371577.1 or WP_076372931.1 or WP_076374176.1 or WP_084192145.1

19. 1,4-alpha-glucan branching enzyme (glycogen -> bglycogen), EC 2.4.1.18
   Glycogen -> Branching glycogen  (cytosol)
   Genes: WP_076374046.1

20. Glycogen debranching enzyme (bglycogen -> glycogen), EC 2.4.1.18
   Branching glycogen -> Glycogen  (cytosol)
   Genes: WP_076369806.1 or WP_076370187.1

21. Glycogen phosphorylase
   Glycogen + Phosphate -> D-Glucose 1-phosphate  (cytosol)
   Genes: WP_076374046.1

22. Glucose-1-phosphate adenylyltransferase, EC 2.7.7.27
   ATP + D-Glucose 1-phosphate + H+ -> ADPglucose + Diphosphate  (cytosol)
   Genes: WP_076371299.1

23. Glycogen synthase (ADPGlc), EC 2.4.1.21
   ADPglucose -> ADP + Glycogen + H+  (cytosol)
   Genes: WP_076371297.1 or WP_076371559.1

Genes: WP_076372603.1, WP_076372882.1, WP_076378651.1, WP_076377307.1, WP_076373059.1, WP_076374435.1, WP_076376775.1, WP_076371299.1, WP_076370954.1, WP_076374042.1, WP_076374723.1, WP_076371385.1, WP_076376168.1, WP_076374046.1, WP_076371297.1, WP_076371559.1, WP_076369806.1, WP_076370187.1, WP_076374992.1, WP_076375148.1, WP_076376773.1, WP_076374040.1, WP_076376636.1, WP_076376061.1, WP_076374962.1, WP_076371577.1, WP_076372931.1, WP_076374176.1, WP_084192145.1, WP_076370649.1, WP_076370708.1, WP_076373911.1, WP_076373912.1, WP_076378177.1

Subsystem: Glycolysis / Gluconeogenesis